Glutamine biosynthesis in Rhodocyclaceae bacterium Thauera-like

Genome GCA_002863805.1 (Betaproteobacteria); 6 of 6 orthologous groups present.

- GdhA, Glutamate dehydrogenase (COG0334; EC 1.4.1.2;EC 1.4.1.4): B4966_03330 (AUL99312.1, 350 aa)
  L-glutamate + NAD(+) + H2O = 2-oxoglutarate + NH4(+) + NADH + H(+); L-glutamate + NADP(+) + H2O = 2-oxoglutarate + NH4(+) + NADPH + H(+)
- GlnA, Glutamine synthetase (COG0174; EC 6.3.1.2): B4966_02715 (AUL99214.1, 469 aa)
  L-glutamate + NH4(+) + ATP = L-glutamine + ADP + phosphate + H(+)
- GltB1, Glutamate synthase domain 1 (COG0067; EC 1.4.1.13): B4966_00785 (AUL98865.1, 1557 aa)
  2 L-glutamate + NADP(+) = L-glutamine + 2-oxoglutarate + NADPH + H(+)
- GltB2, Glutamate synthase domain 2 (COG0069; EC 1.4.1.13): B4966_00785 (AUL98865.1, 1557 aa)
  2 L-glutamate + NADP(+) = L-glutamine + 2-oxoglutarate + NADPH + H(+)
- GltB3, Glutamate synthase domain 3 (COG0070; EC 1.4.1.13): B4966_00785 (AUL98865.1, 1557 aa)
  2 L-glutamate + NADP(+) = L-glutamine + 2-oxoglutarate + NADPH + H(+)
- GltD, NADPH-dependent glutamate synthase small chain (COG0493; EC 1.4.1.13): B4966_00790 (AUL98866.1, 487 aa)
  2 L-glutamate + NADP(+) = L-glutamine + 2-oxoglutarate + NADPH + H(+)
